# Pinene, camphor and geraniol degradation - Shewanella loihica
KEGG pathway slo00907
Organism: Shewanella loihica (Prokaryotes > Bacteria > other Gammaproteobacteria > Shewanella)
The steps and any description are KEGG's general ones. This genome's genes are matched to them by orthology.
Class: Metabolism > Metabolism of terpenoids and polyketides

## Reactions
  3-Hydroxy-3-(4-methylpent-3-en-1-yl)glutaryl-CoA => 7-Methyl-3-oxo-6-octenoyl-CoA. 3-Hydroxy-3-(4-methylpent-3-en-1-yl)glutaryl-CoA <=> 7-Methyl-3-oxo-6-octenoyl-CoA + Acetate (R08090, EC 4.1.3.4). Catalysed by hydroxymethylglutaryl-CoA lyase: Shew_2574.
  7-Methyl-3-oxo-6-octenoyl-CoA => 5-Methylhex-4-enoyl-CoA. 7-Methyl-3-oxo-6-octenoyl-CoA + CoA <=> 5-Methylhex-4-enoyl-CoA + Acetyl-CoA (R08091, EC 2.3.1.16). Catalysed by acetyl-CoA acyltransferase: Shew_0018, Shew_2426.
  (2E)-5-Methylhexa-2,4-dienoyl-CoA => 3-Hydroxy-5-methylhex-4-enoyl-CoA. (2E)-5-Methylhexa-2,4-dienoyl-CoA + H2O <=> 3-Hydroxy-5-methylhex-4-enoyl-CoA (R08093, EC 4.2.1.17). Catalysed by 3-hydroxyacyl-CoA dehydrogenase / enoyl-CoA hydratase / 3-hydroxybutyryl-CoA epimerase: Shew_2425; 3-hydroxyacyl-CoA dehydrogenase / enoyl-CoA hydratase / 3-hydroxybutyryl-CoA epimerase / enoyl-CoA isomerase: Shew_0019.
  3-Hydroxy-5-methylhex-4-enoyl-CoA => 5-Methyl-3-oxo-4-hexenoyl-CoA. 3-Hydroxy-5-methylhex-4-enoyl-CoA + NAD+ <=> 5-Methyl-3-oxo-4-hexenoyl-CoA + NADH + H+ (R08094, EC 1.1.1.35). Catalysed by 3-hydroxyacyl-CoA dehydrogenase / enoyl-CoA hydratase / 3-hydroxybutyryl-CoA epimerase: Shew_2425; 3-hydroxyacyl-CoA dehydrogenase / enoyl-CoA hydratase / 3-hydroxybutyryl-CoA epimerase / enoyl-CoA isomerase: Shew_0019.
  5-Methyl-3-oxo-4-hexenoyl-CoA => 3-Methylcrotonyl-CoA. 5-Methyl-3-oxo-4-hexenoyl-CoA + CoA <=> 3-Methylcrotonyl-CoA + Acetyl-CoA (R08095, EC 2.3.1.16). Catalysed by acetyl-CoA acyltransferase: Shew_0018, Shew_2426.
  cis-2-Methyl-5-isopropylhexa-2,5-dienoyl-CoA => 3-Hydroxy-2,6-dimethyl-5-methylene-heptanoyl-CoA. cis-2-Methyl-5-isopropylhexa-2,5-dienoyl-CoA + H2O <=> 3-Hydroxy-2,6-dimethyl-5-methylene-heptanoyl-CoA (R06411, EC 4.2.1.17). Catalysed by 3-hydroxyacyl-CoA dehydrogenase / enoyl-CoA hydratase / 3-hydroxybutyryl-CoA epimerase: Shew_2425; 3-hydroxyacyl-CoA dehydrogenase / enoyl-CoA hydratase / 3-hydroxybutyryl-CoA epimerase / enoyl-CoA isomerase: Shew_0019.
  trans-2-Methyl-5-isopropylhexa-2,5-dienoyl-CoA => 3-Hydroxy-2,6-dimethyl-5-methylene-heptanoyl-CoA. trans-2-Methyl-5-isopropylhexa-2,5-dienoyl-CoA + H2O <=> 3-Hydroxy-2,6-dimethyl-5-methylene-heptanoyl-CoA (R06412, EC 4.2.1.17). Catalysed by 3-hydroxyacyl-CoA dehydrogenase / enoyl-CoA hydratase / 3-hydroxybutyryl-CoA epimerase: Shew_2425; 3-hydroxyacyl-CoA dehydrogenase / enoyl-CoA hydratase / 3-hydroxybutyryl-CoA epimerase / enoyl-CoA isomerase: Shew_0019.
